MapMan bin: Protein modification > targeting peptide maturation
Species: Oryza brachyantha
Database: MapMan bin assignment (PLAZA 5.0)
Identifier: 18.11
Parent bin: Protein modification
Child terms with annotated genes: Protein modification > targeting peptide maturation > endomembrane system (21); Protein modification > targeting peptide maturation > mitochondrion (13); Protein modification > targeting peptide maturation > plastid (11)

Protein modification > targeting peptide maturation > endomembrane system (21):
LOC102699356, LOC102699483, LOC102701543, LOC102704310, LOC102706409, LOC102707461, LOC102708690, LOC102715090, LOC102716976, LOC102717567, LOC102720146, LOC102720487, LOC102720917, LOC102722849, OB01G21250, OB01G34120, OB01G53810, OB02G28560, OB06G13940, OB09G25820, OB12G19250

Protein modification > targeting peptide maturation > mitochondrion (13):
- LOC102704681 (mitochondrial inner membrane protease subunit 2-like)
- LOC102710183 (xaa-Pro dipeptidase)
- LOC102707164 (mitochondrial-processing peptidase subunit alpha-like)
- LOC102699818 (mitochondrial-processing peptidase subunit alpha-like)
- LOC102721886 (intermediate cleaving peptidase 55, mitochondrial)
- LOC102717808 (mitochondrial intermediate peptidase, mitochondrial)
- LOC102702329 (mitochondrial inner membrane protease subunit 1)
- OB01G54290
- LOC102711327 (presequence protease 1, chloroplastic/mitochondrial-like)
- LOC102715575 (mitochondrial inner membrane protease subunit 2-like)
- LOC102703205 (mitochondrial inner membrane protease ATP23)
- OB01G37520
- OB03G18510

Protein modification > targeting peptide maturation > plastid (11):
LOC102702859 LOC102709025 LOC102711191 LOC102720984 OB01G34800 OB02G20250 OB02G43850 OB03G32860 OB03G42280 OB03G43860 OB06G21150
